A KEGG organism pathway
Organism: Bombella sp. ESL0368 (Prokaryotes > Bacteria > Alphaproteobacteria > Bombella)
Projected from a reference pathway through KEGG orthologs, so not all of it need apply to this organism.

[Reactions]
  3-Hydroxyanthranilate => Cinnavalininate. 2 3-Hydroxyanthranilate + 4 Oxygen <=> Cinnavalininate + 2 Superoxide + 2 Hydrogen peroxide + 2 H+ (R02670, EC 1.11.1.21, 1.11.1.6). Catalysed by catalase: GN304_00050, GN304_08230; catalase-peroxidase: katG (GN304_01095).
  Indolepyruvate => Indole-3-acetaldehyde. Indolepyruvate <=> Indole-3-acetaldehyde + CO2 (R01974, EC 4.1.1.74). Catalysed by indolepyruvate decarboxylase: GN304_01565, GN304_01255.
  2-Oxoadipate => Glutaryl-CoA. 2-Oxoadipate + CoA + NAD+ <=> Glutaryl-CoA + CO2 + NADH + H+ (R01933, EC 1.2.1.-). Catalysed by dihydrolipoyl dehydrogenase: lpdA (GN304_04080); 2-oxoglutarate dehydrogenase E2 component (dihydrolipoamide succinyltransferase): sucB (GN304_00030).

Name of this pathway: Tryptophan metabolism - Bombella sp. ESL0368
KEGG pathway bob00380
Class: Metabolism > Amino acid metabolism
